MapMan bin: External stimuli response > light > UV-A/blue light > phototropin-mediated photoperception > phototropin photoreceptor
Species: Medicago truncatula
Database: MapMan bin assignment (PLAZA 5.0)
Identifier: 26.1.2.2.1
Parent bin: External stimuli response > light > UV-A/blue light > phototropin-mediated photoperception

Genes assigned to this bin (3):
- Medtr2g095980
- Medtr4g061610
- Medtr8g070530
